Secondary metabolism > betaines > glycinebetaine biosynthesis > choline monooxygenase
Arabidopsis thaliana, MapMan bin assignment (MapMan store resource 532)

Identifier: 9.3.1.1
Parent bin: Secondary metabolism > betaines > glycinebetaine biosynthesis

Genes assigned to this bin (1):
- AT4G29890 (choline monooxygenase, putative (CMO-like))
